# Multi-process regulation > phosphatidylinositol and inositol phosphate system

Organism: Arabidopsis thaliana
Source: MapMan bin assignment (PLAZA 5.0)

Multi-process regulation > phosphatidylinositol and inositol phosphate system > biosynthesis (48):
AT1G10900, AT1G13640, AT1G22100, AT1G26270, AT1G51040, AT1G58643, AT1G58936, AT1G59171, AT1G59312, AT1G60890, AT2G01690, AT3G01310, AT3G05510, AT3G56600, AT4G08170, AT4G33770, AT5G15070, AT5G24240, ATPI4K ALPHA, FAB1A, FAB1B, FAB1C, FAB1D, IPK1, IPK2a,
IPK2BETA, ITPK1, ITPK4, MIPS1, MIPS2, MIPS3, PI-4KBETA1, PI-4KBETA2, PI4K GAMMA 1, PI4K GAMMA 4, PI4K GAMMA 7, PIP5K1, PIP5K2, PIP5K3, PIP5K4, PIP5K5, PIP5K6, PIP5K9, PIPK10, PIPK11, PIS1, PIS2, VPS34

Multi-process regulation > phosphatidylinositol and inositol phosphate system > degradation (43):
PLC2, AT3G63240, AT5G04980, AT3G55940, IP5PI, IP5PII, AT1G17340, 5PTASE13, MTM2, AT5G09290, VTC4, AT2G37440, CVP2, SAC8, PEN3, PTEN1, ATSAC1, AT2G40116, MTM1, AT2G01900, ATSAC1B, AT3G43220, PLC8, PLC1, SAL2,
AT5G20840, PEN2, PLC4, CVL1, RHD4, AT3G14205, PLC5, SAC9, 5PTase14, AT1G71710, IMPL1, AT5G63990, PLC9, 5PTase12, 5PTASE11, BST1, SAL1, FRA3

Identifier: 27.5
Parent bin: Multi-process regulation
Child terms with annotated genes: Multi-process regulation > phosphatidylinositol and inositol phosphate system > biosynthesis (48); Multi-process regulation > phosphatidylinositol and inositol phosphate system > degradation (43)
